1-deoxy-D-xylulose 5-phosphate biosynthesis in Aerosticca soli

Class: Metabolic intermediate biosynthesis. Proteins placed by automatic annotation (unreviewed entries).

Sub-pathway: 1-deoxy-D-xylulose 5-phosphate from D-glyceraldehyde 3-phosphate and pyruvate
Step 1 of 1: 1-deoxy-D-xylulose-5-phosphate synthase (EC 2.2.1.7). Genes: dxs (ALSL_0781, A0A2Z6E3B5)
  D-glyceraldehyde 3-phosphate + pyruvate + H(+) = 1-deoxy-D-xylulose 5-phosphate + CO2 [RHEA:12605]
